Organism: Arabidopsis thaliana
Source: MapMan bin assignment (PLAZA 5.0)

Genes assigned to this bin (1):
- AT3G49990 (Low temperature viability protein)

MapMan bin: Protein biosynthesis > ribosome biogenesis > small ribosomal subunit (SSU) > SSU processome > pre-40S ribosomal subunit nuclear export > export factor (Ltv1)
Identifier: 17.1.3.2.2.1
Parent bin: Protein biosynthesis > ribosome biogenesis > small ribosomal subunit (SSU) > SSU processome > pre-40S ribosomal subunit nuclear export
